Pyrimidine synthesis in Alistipes obesi isolate ph8
Subsystem of AGORA2 Alistipes obesi isolate ph8, a genome-scale metabolic model of Alistipes obesi isolate ph8, version 2.01. It holds 23 reactions and 16 genes.

reaction | equation | compartment | EC | gene rule | PMID
CBPS: Carbamoyl-Phosphate Synthase (Glutamine-Hydrolysing) | 2 ATP + L-glutamine + H2O + Bicarbonate → 2 ADP + Carbamoyl phosphate + L-glutamate + 2 H+ + phosphate | cytosol | 6.3.5.5 | HGGM_RS05915 and HGGM_RS05920 | -
ASPCT: aspartate carbamoyltransferase | L-aspartate + Carbamoyl phosphate → N-Carbamoyl-L-aspartate + H+ + phosphate | cytosol | 2.1.3.2 | HGGM_RS05885 | -
DHORTS: Dihydroorotase | (S)-dihydroorotate + H2O ⇌ N-Carbamoyl-L-aspartate + H+ | cytosol | 3.5.2.3 | HGGM_RS05925 | -
CTPS2: CTP Synthase (Glutamine) | ATP + L-glutamine + H2O + UTP → ADP + CTP + L-glutamate + 2 H+ + phosphate | cytosol | 6.3.4.2 | HGGM_RS10530 | -
DHORD2: dihydoorotic acid dehydrogenase (quinone8) | (S)-dihydroorotate + Ubiquinone-8 → Orotate + Ubiquinol-8 | cytosol | 1.3.5.2 | (HGGM_RS05910 and HGGM_RS05905) or HGGM_RS13305 | -
OROTPT: Orotidine-5-phosphate pyrophosphate phosphoribosyltransferase | Orotate + 5-Phospho-alpha-D-ribose 1-diphosphate → Orotidine 5-phosphate + Diphosphate | cytosol | 2.4.2.10 | HGGM_RS15220 | -
OMPDC: Orotidine-5-Phosphate Decarboxylase | H+ + Orotidine 5-phosphate → CO2 + UMP | cytosol | 4.1.1.23 | HGGM_RS05900 | -
DHORD5: dihydroorotic acid (menaquinone-8) | (S)-dihydroorotate + Menaquinone 8 → Menaquinol 8 + Orotate | cytosol | 1.3.5.2 | (HGGM_RS05910 and HGGM_RS05905) or HGGM_RS13305 | -
URIK1: Uridine Kinase (ATP:Uridine) | ATP + Uridine → ADP + H+ + UMP | cytosol | 2.7.1.213, 2.7.1.48 | HGGM_RS01800 or HGGM_RS05610 | -
URIK10: cytidine kinase (dCTP:Cytidine) | Cytidine + dCTP → CMP + dCDP + H+ | cytosol | 2.7.1.48 | HGGM_RS01800 | -
URIK11: cytidine kinase (dUTP:Cytidine) | Cytidine + dUTP → CMP + dUDP + H+ | cytosol | 2.7.1.48 | HGGM_RS01800 | -
URIK12: cytidine kinase (dATP:Cytidine) | Cytidine + dATP → CMP + dADP + H+ | cytosol | 2.7.1.48 | HGGM_RS01800 | -
URIK13: cytidine kinase (dGTP:Cytidine) | Cytidine + dGTP → CMP + dGDP + H+ | cytosol | 2.7.1.48 | HGGM_RS01800 | -
URIK14: cytidine kinase (dTTP:Cytidine) | Cytidine + dTTP → CMP + dTDP + H+ | cytosol | 2.7.1.48 | HGGM_RS01800 | -
URIK2: uridine kinase (GTP:Uridine) | GTP + Uridine → GDP + H+ + UMP | cytosol | 2.7.1.48 | HGGM_RS01800 or HGGM_RS05610 | -
URIK3: uridine kinase (ITP:Uridine) | ITP(3-) + Uridine → H+ + IDP(3-) + UMP | cytosol | 2.7.1.48 | HGGM_RS01800 or HGGM_RS05610 | -
URIK4: uridine kinase (UTP:Uridine) | Uridine + UTP → H+ + UDP + UMP | cytosol | 2.7.1.48 | HGGM_RS01800 | -
URIK5: uridine kinase (dCTP:Uridine) | dCTP + Uridine → dCDP + H+ + UMP | cytosol | 2.7.1.48 | HGGM_RS01800 | -
URIK6: uridine kinase (dUTP:Uridine) | dUTP + Uridine → dUDP + H+ + UMP | cytosol | 2.7.1.48 | HGGM_RS01800 | -
URIK7: uridine kinase (dATP:Uridine) | dATP + Uridine → dADP + H+ + UMP | cytosol | 2.7.1.48 | HGGM_RS01800 | -
URIK8: uridine kinase (dGTP:Uridine) | dGTP + Uridine → dGDP + H+ + UMP | cytosol | 2.7.1.48 | HGGM_RS01800 | -
URIK9: uridine kinase (dTTP:Uridine) | dTTP + Uridine → dTDP + H+ + UMP | cytosol | 2.7.1.48 | HGGM_RS01800 | -
YUMPS: yUMP synthetase | alpha-D-Ribose 5-phosphate + uracil ⇌ H2O + Pseudouridine 5-phosphate | cytosol | 4.2.1.70 | (HGGM_RS00960 and HGGM_RS07245) or (unknown gene and HGGM_RS07395 and unknown genes and HGGM_RS03820 and unknown gene) | -